Galactose metabolism in Syntrophobacter fumaroxidans MPOB

Class: Carbohydrate metabolism. Proteins placed by automatic annotation (unreviewed entries).

Member: UDP-glucose 4-epimerase (EC 5.1.3.2). Genes: Sfum_1718 (A0LJ03)
  UDP-alpha-D-glucose = UDP-alpha-D-galactose [RHEA:22168]
